A KEGG organism pathway
Organism: Cavenderia fasciculata (cellular slime mold) (Eukaryotes > Protists > Amoebozoa > Dictyostelia)
Genes are placed on KEGG's reference pathway by orthology. The organism may not use every step.

## Interactions and regulation (reference wiring, genes placed by orthology)
Key: -> activation, -| inhibition, => induced expression, =| repressed expression, --- binding, -+- dissociation, ..> indirect effect, -/- lost interaction, ... state change.
DFA_08647 [DRS2] group (DFA_08647 [DRS2], DFA_10674 [DRS2], DFA_10186 [DRS2], DFA_08715 [DRS2], DFA_03119 [DRS2]) --- DFA_05180 [TMEM30]
DFA_08647 [DRS2] group ... Phosphatidylserine
DFA_00564 [ELMO1] --- docD
docD -> racH group (racH, racB, racP, racE, racD, racC, rac1A, racL, DFA_03542 [RAC1], DFA_10342 [RAC1])
rabJ/rab5A/DFA_11883 [RAB5C] --- vps8 group (vps8, vps11, vps16, vps18, vps33, DFA_10668 [VPS33A])
NAD+ -> sir2D
vps11 group (vps11, vps16, vps18, vps33, vps39, vps41, DFA_10668 [VPS33A]) --- rab7A group (rab7A, rab32D, DFA_07600 [RAB7A], DFA_11882 [RAB7A])

## Genes
sgkA (DFA_12044): sphingosine kinase [K04718; EC 2.7.1.91]
DFA_01652: putative protein tyrosine phosphatase [K04459; EC 3.1.3.16, 3.1.3.48]
DFA_08647: P-type ATPase [K14802; EC 7.6.2.1]
DFA_10674: P-type ATPase [K14802; EC 7.6.2.1]
DFA_10186: transmembrane protein [K14802; EC 7.6.2.1]
DFA_08715: P-type ATPase [K14802; EC 7.6.2.1]
DFA_03119: P-type ATPase [K14802; EC 7.6.2.1]
DFA_05180: hypothetical protein [K26935]
DFA_00564: hypothetical protein [K12366]
docD (DFA_01105): SH3 domain-containing protein [K13708]
DFA_03542: hypothetical protein [K04392]
racH (DFA_01265): Rho GTPase [K04392]
racB (DFA_10379): Rho GTPase [K04392]
racP (DFA_09904): Rho GTPase [K04392]
DFA_10342: rac gtpase [K04392]
racE (DFA_07280): Rho GTPase [K04392]
racD (DFA_05667): Rho GTPase [K04392]
racC (DFA_10836): Rho GTPase [K04392]
rac1A (DFA_10726): Rho GTPase [K04392]
racL (DFA_01172): Rho GTPase [K04392]
crtA (DFA_00993): calreticulin [K08057]
rabJ (DFA_08681): Rab GTPase [K07888]
rab5A (DFA_04685): Rab GTPase [K07889]
DFA_11883: hypothetical protein [K07889]
vps8 (DFA_03188): RING zinc finger-containing protein [K20178]
vps11 (DFA_04312): RING zinc finger-containing protein [K20179]
vps16 (DFA_07142): hypothetical protein [K20180]
vps18 (DFA_10735): 7-fold repeat in clathrin and VPS proteins repeat-containing protein [K20181]
vps33 (DFA_03221): Sec1-like family protein [K20182]
DFA_10668: Sec1-like family protein [K20182]
rab14 (DFA_00344): Rab GTPase [K07881]
DFA_03633: hypothetical protein [K07881]
DFA_11884: hypothetical protein [K07881]
vps39 (DFA_04752): tetratricopeptide-like helical domain-containing protein [K20183]
vps41 (DFA_02575): RING zinc finger-containing protein [K20184]
rab7A (DFA_06016): Rab GTPase [K07897; EC 3.6.5.2]
rab32D (DFA_11739): Rab GTPase [K07897; EC 3.6.5.2]
DFA_07600: hypothetical protein [K07897; EC 3.6.5.2]
DFA_11882: hypothetical protein [K07897; EC 3.6.5.2]
odc (DFA_03971): group IV decarboxylase [K01581; EC 4.1.1.17]
ucr (DFA_02272): ubiquinol-cytochrome-c reductase subunit [K00411; EC 7.1.1.8]
sir2D (DFA_08068): NAD(+)-dependent deacetylase [K11411; EC 2.3.1.286]
DFA_11463: carboxylic ester hydrolase [K01052; EC 3.1.1.13]
DFA_11579: hypothetical protein [K06129; EC 3.1.1.5]

Name of this pathway: Efferocytosis - Cavenderia fasciculata (cellular slime mold)
KEGG pathway dfa04148
Class: Cellular Processes > Transport and catabolism
